# Bdellovibrio sp. 22V

Carbohydrate-active enzymes of this genome, by CAZy family (locus or protein name [GenBank protein]).
Taxonomy ID: 3044166
Lineage: cellular organisms; Bacteria; Pseudomonadati; Bdellovibrionota; Bdellovibrionia; Bdellovibrionales; Pseudobdellovibrionaceae; Bdellovibrio
Glycoside Hydrolases (GH) in 19 proteins; GlycosylTransferases (GT) in 27 proteins; Carbohydrate Esterases (CE) in 1 proteins; Carbohydrate-Binding Modules (CBM) in 4 proteins

GH1 (1): QJS83_13575 [WII71494.1]
GH2 (1): QJS83_13585 [WII71496.1]
GH3 (2): QJS83_02305 (NagZ) [WII72701.1]; QJS83_04010 [WII73036.1]
GH13 (2): QJS83_00575 [WII72359.1]; QJS83_05425 [WII73309.1]
GH23 (8): QJS83_02785 [WII72793.1]; QJS83_13125 [WII71405.1]; QJS83_06420 [WII73504.1]; QJS83_07065 [WII73632.1]; QJS83_00855 (MltF) [WII72415.1]; QJS83_09370 [WII70667.1]; QJS83_07710 [WII73761.1]; QJS83_00375 [WII72321.1]
GH23+CBM50+CBM50+CBM50 (1): QJS83_07060 [WII73631.1]
GH171 (1): QJS83_06465 [WII73513.1]
GT2 (5): QJS83_15915 [WII71950.1]; QJS83_14210 [WII71619.1]; QJS83_15375 [WII71844.1]; QJS83_15390 [WII71847.1]; QJS83_15070 [WII71784.1]
GT4 (6): QJS83_10690 [WII70928.1]; QJS83_15350 [WII71839.1]; QJS83_06630 [WII73546.1]; QJS83_13580 (fragment) [WII71495.1]; QJS83_15230 [WII71815.1]; QJS83_15205 [WII73958.1]
GT9 (3): QJS83_09760 [WII70745.1]; QJS83_09765 [WII70746.1]; QJS83_07990 (fragment) [WII73816.1]
GT19 (1): QJS83_16280 (LpxB) [WII72021.1]
GT28 (2): QJS83_02360 [WII72712.1]; QJS83_02945 (MurG) [WII72825.1]
GT30 (1): QJS83_07985 [WII73815.1]
GT51 (5): QJS83_08150 (MtgA) [WII73848.1]; QJS83_04330 [WII73098.1]; QJS83_08865 (MtgA) [WII70567.1]; QJS83_16770 (PbpC) [WII72117.1]; QJS83_02250 [WII72690.1]
GT84+GH189+GH94 (1): QJS83_08045 [WII73827.1]
GT119 (2): QJS83_07715 (RodA) [WII73762.1]; QJS83_02940 (FtsW) [WII72824.1]
GTnc (1): QJS83_07075 [WII73634.1]
CE11 (1): QJS83_07630 (LpxC) [WII73745.1]
CBM48+GH13 (1): QJS83_05445 [WII73313.1]
CBM50 (2): QJS83_07670 [WII73753.1]; QJS83_05515 (LysM) [WII73327.1]